Glyoxylate and dicarboxylate metabolism in Algibacter lectus DSM 15365
Subsystem of EMBL GEMs Algibacter lectus DSM 15365, a genome-scale metabolic model of Algibacter lectus DSM 15365. It holds 3 reactions and 2 genes.
The model file names no subsystems; reactions are grouped by the subsystem or pathway that their identifiers have in BiGG, VMH, KEGG or MetaCyc, so a group may be only a fragment of its pathway.

1. Formate Dehydrogenase (ferrocytochrome c6) (periplasm)
   Formate [cytosol] + 2 Ferricytochrome c6 [periplasm] => CO2 [cytosol] + H+ [cytosol] + 2 Ferrocytochrome c6 [periplasm]

2. Glycine oxidase, EC 1.4.3.19, 1.4.3.3
   Glycine + H2O + O2 => Glyoxylate + Hydrogen peroxide + Ammonium  (cytosol)
   Genes: WP_074938614.1

3. Glyoxylate oxidase
   Glyoxylate + H2O + NAD+ => 2 H+ + NADH + Oxalate  (cytosol)
   Genes: DFQ06_RS00815 [WP_042506927_1]

Genes: DFQ06_RS00815, WP_074938614.1